One subsystem of EMBL GEMs Acidocella aminolytica 101 DSM 11237, a genome-scale metabolic model of Acidocella aminolytica 101 DSM 11237: 5 reactions and 3 genes.
The model file names no subsystems; reactions are grouped by the subsystem or pathway that their identifiers have in BiGG, VMH, KEGG or MetaCyc, so a group may be only a fragment of its pathway.

- Coenzyme A + 4 H+ + O-Succinylbenzoyl-CoA <=> Succinyl-CoA + Benzoyl-CoA in the cytosol. Benzoylsuccinyl-CoA thiolase, no gene assigned.
- 4 H+ + Succinyl-CoA + Benzoate <=> Succinate + Benzoyl-CoA in the cytosol. Succinyl:benzoate CoA transferase, no gene assigned.
- Nicotinamide adenine dinucleotide + Benzyl alcohol <=> H+ + Nicotinamide adenine dinucleotide - reduced + Benzaldehyde in the cytosol. Benzyl alcohol dehydrogenase (EC 1.1.1.90), encoded by WP_048877333.1.
- H2O + Nicotinamide adenine dinucleotide + Benzaldehyde => 2 H+ + Nicotinamide adenine dinucleotide - reduced + Benzoate in the cytosol. Benzaldehyde dehydrogenase (EC 1.2.1.29), encoded by WP_048878769.1 or WP_052948323.1.
- H2O + Nicotinamide adenine dinucleotide + 4-Hydroxybenzaldehyde => 4-Hydroxybenzoate + 2 H+ + Nicotinamide adenine dinucleotide - reduced in the cytosol. VNDH 2 (EC 1.2.1.64), encoded by WP_052948323.1.

Genes: WP_048877333.1, WP_048878769.1, WP_052948323.1

Subsystem: Aromatic Compound degradation